Lipoprotein biosynthesis (diacylglyceryl transfer) in Bordetella genomosp. 11

Class: Protein modification. Proteins placed by automatic annotation (unreviewed entries).

Member: phosphatidylglycerol--prolipoprotein diacylglyceryl transferase (EC 2.5.1.145). Genes: lgt (CAL28_23615, A0A261UKN7)
  L-cysteinyl-[prolipoprotein] + a 1,2-diacyl-sn-glycero-3-phospho-(1'-sn-glycerol) = an S-1,2-diacyl-sn-glyceryl-L-cysteinyl-[prolipoprotein] + sn-glycerol 1-phosphate + H(+) [RHEA:56712]
